2016519.3 (emmamglass/ProbioticsAndWomensHealth): Porphyrin and chlorophyll metabolism
Organism: Francisella opportunistica
22 reactions and 23 genes.
The model file names no subsystems; reactions are grouped by the subsystem or pathway that their identifiers have in BiGG, VMH, KEGG or MetaCyc, so a group may be only a fragment of its pathway.
The model names genes by KEGG entries, such as fva:FV113G1_14560. These are probably homologs, not this organism's own genes.

1. S-Adenosyl-L-methionine:precorrin-3B C17-methyltransferase, EC 2.1.1.131
   Precorrin 3B + S-Adenosyl-L-methionine <-> Precorrin 4 + S-Adenosyl-homocysteine + 2 H+  (cytosol)
   Genes: fva:FV113G1_14560

2. precorrin-3B C17-methyltransferase, EC 2.1.1.131
   Cobalt-precorrin 3 + S-Adenosyl-L-methionine <-> Cobalt-precorrin 4 + S-Adenosyl-homocysteine + H+  (cytosol)
   Genes: fva:FV113G1_14560

3. S-Adenosyl-L-Methionine:Cobalt-Precorrin-5B (C1)-Methyltransferase, EC 2.1.1.195
   Cobalt-precorrin 5B + S-Adenosyl-L-methionine <-> Cobalt-precorrin 6 + S-Adenosyl-homocysteine + H+  (cytosol)
   Genes: pth:PTH_0951 or fpr:FP2_02770

4. Precorrin 5 <=> Precorrin 6X, EC 2.1.1.152
   Precorrin 5 + H2O + S-Adenosyl-L-methionine <-> Precorrin 6A + S-Adenosyl-homocysteine + Acetate + 2 H+  (cytosol)
   Genes: mbry:B1812_16085

5. (S)-4-Amino-5-oxopentanoate 4,5-aminomutase, EC 5.4.3.8
   L-Glutamate1-semialdehyde <-> 5-Aminolevulinate  (cytosol)
   Genes: nah:F5544_08375 or frm:BBG19_0830

6. 5-Aminolevulinate hydro-lyase(adding 5-aminolevulinate and, EC 4.2.1.24
   2 5-Aminolevulinate -> Porphobilinogen + 2 H2O + H+  (cytosol)
   Genes: frm:BBG19_1242

7. (4-[2-carboxyethyl]-3-[carboxymethyl]pyrrol-2-yl)methyltransferase (hydrolysing), EC 2.5.1.61, 4.3.1.8
   H2O + 4 Porphobilinogen -> Hydroxymethylbilane + 4 NH3  (cytosol)
   Genes: frm:BBG19_0102

8. Hydroxymethylbilane hydro-lyase(cyclizing), EC 4.2.1.75
   Hydroxymethylbilane <-> H2O + UroporphyrinogenIII  (cytosol)
   Genes: frm:BBG19_0419

9. Uroporphyrinogen Iii Decarboxylase, EC 4.1.1.37
   UroporphyrinogenIII + 4 H+ -> 4 CO2 + CoproporphyrinogenIII  (cytosol)
   Genes: frm:BBG19_1624

10. Coproporphyrinogen Iii Oxidase, EC 1.3.3.3
   O2 + CoproporphyrinogenIII + 2 H+ -> ProtoporphyrinogenIX + 2 H2O + 2 CO2  (cytosol)
   Genes: frm:BBG19_0757

11. Protoporphyrinogen Oxidase (Ppox), EC 1.3.3.4
   3 O2 + 2 ProtoporphyrinogenIX <-> 2 Protoporphyrin + 6 H2O  (cytosol)
   Genes: pph:Ppha_2540

12. Magnesium-protoporphyrin IX chelatase, EC 6.6.1.1
   Mg + H2O + ATP + Protoporphyrin <-> Mg-protoporphyrin IX + ADP + Phosphate + 3 H+  (cytosol)
   Genes: sta:STHERM_c13550 or mka:MK0192

13. FCLT, EC 4.99.1.1
   Protoporphyrin + Fe2+ <-> Heme + 2 H+  (cytosol)
   Genes: frm:BBG19_1060

14. Heme O Biosynthesis, EC 2.5.1.-
   Heme + Farnesyldiphosphate + H2O <-> hemeO + PPi + H+  (cytosol)
   Genes: foo:CGC45_00895

15. Coproporphyrinogen-Iii:S-Adenosyl-L-Methionine Oxidoreductase(Decarboxylating), EC 1.3.98.3, 1.3.99.22
   2 S-Adenosyl-L-methionine + CoproporphyrinogenIII <-> 2 CO2 + 2 L-Methionine + ProtoporphyrinogenIX + 2 5'-Deoxyadenosine  (cytosol)
   Genes: dtu:Dtur_1109

16. Ferroxidase, Iron Ii:Oxygen Oxidoreductase, EC 1.16.3.1
   4 Fe2+ + O2 + 4 H+ <-> 4 fe3 + 2 H2O  (cytosol)
   Genes: opr:Ocepr_1968 or frm:BBG19_0390 or frm:BBG19_0977

17. Atp-Dependent Ferredoxin:Protochlorophyllide-A 7,8-Oxidoreductase, EC 1.18.-.-, 1.3.7.7
   Protochlorophyllide + H2O + ATP + H+ <-> Chlorophyllide + ADP + Phosphate  (cytosol)
   Genes: plt:Plut_0217

18. Anaerobic Cobalt Chelatase, EC 4.99.1.3
   Co2+ + Sirohydrochlorin <-> Cobalt-precorrin 2 + 2 H+  (cytosol)
   Genes: kal:KALB_1452

19. RXN-10642, EC 4.1.1.37
   UroporphyrinogenI + 4 H+ -> CoproporphyrinogenI + 4 CO2  (cytosol)
   Genes: frm:BBG19_1624

20. ATP:cobinamide Cobeta-adenosyltransferase, EC 2.5.1.17
   Cobinamide + ATP <-> Adenosyl cobinamide + Triphosphate  (cytosol)
   Genes: hau:Haur_1060

21. ATP:cob(I)yrinic acid-a,c-diamide Cobeta-adenosyltransferase, EC 2.5.1.17
   Cob(I)yrinate diamide + ATP <-> Adenosyl cobyrinate diamide + Triphosphate  (cytosol)
   Genes: hau:Haur_1060

22. Atp:Cob(I)Alamin Co-Beta-Adenosyltransferase, EC 2.5.1.17
   Cbl + ATP <-> Calomide + Triphosphate  (cytosol)
   Genes: hau:Haur_1060

Genes: foo:CGC45_00895, fva:FV113G1_14560, nah:F5544_08375, frm:BBG19_0830, frm:BBG19_0757, opr:Ocepr_1968, frm:BBG19_0390, frm:BBG19_0977, pph:Ppha_2540, pth:PTH_0951, fpr:FP2_02770, frm:BBG19_1242, plt:Plut_0217, dtu:Dtur_1109, sta:STHERM_c13550, mka:MK0192, kal:KALB_1452, mbry:B1812_16085, frm:BBG19_0102, frm:BBG19_1624, frm:BBG19_1060, frm:BBG19_0419, hau:Haur_1060